Thiamine diphosphate biosynthesis in Secundilactobacillus odoratitofui DSM 19909 = JCM 15043

Class: Cofactor biosynthesis. Proteins placed by automatic annotation (unreviewed entries).

Sub-pathway: 4-methyl-5-(2-phosphoethyl)-thiazole from 5-(2-hydroxyethyl)-4-methylthiazole
Step 1 of 1: hydroxyethylthiazole kinase (EC 2.7.1.50). Genes: thiM (FD04_GL000468, A0A0R1LSB7)
  5-(2-hydroxyethyl)-4-methylthiazole + ATP = 4-methyl-5-(2-phosphooxyethyl)-thiazole + ADP + H(+) [RHEA:24212]

Sub-pathway: thiamine phosphate from 4-amino-2-methyl-5-diphosphomethylpyrimidine and 4-methyl-5-(2-phosphoethyl)-thiazole
Step 1 of 1: thiamine phosphate synthase (EC 2.5.1.3). Genes: thiE (FD04_GL001126, A0A0R1LY54)
  2-[(2R,5Z)-2-carboxy-4-methylthiazol-5(2H)-ylidene]ethyl phosphate + 4-amino-2-methyl-5-(diphosphooxymethyl)pyrimidine + 2 H(+) = thiamine phosphate + CO2 + diphosphate [RHEA:47844]
  2-(2-carboxy-4-methylthiazol-5-yl)ethyl phosphate + 4-amino-2-methyl-5-(diphosphooxymethyl)pyrimidine + 2 H(+) = thiamine phosphate + CO2 + diphosphate [RHEA:47848]
  4-methyl-5-(2-phosphooxyethyl)-thiazole + 4-amino-2-methyl-5-(diphosphooxymethyl)pyrimidine + H(+) = thiamine phosphate + diphosphate [RHEA:22328]
Step 1 of 1: thiamine phosphate synthase (EC 2.5.1.3). Genes: thiE (FD04_GL000466, A0A0R1M2F2)
  2-(2-carboxy-4-methylthiazol-5-yl)ethyl phosphate + 4-amino-2-methyl-5-(diphosphooxymethyl)pyrimidine + 2 H(+) = thiamine phosphate + CO2 + diphosphate [RHEA:47848]
  4-methyl-5-(2-phosphooxyethyl)-thiazole + 4-amino-2-methyl-5-(diphosphooxymethyl)pyrimidine + H(+) = thiamine phosphate + diphosphate [RHEA:22328]
  2-[(2R,5Z)-2-carboxy-4-methylthiazol-5(2H)-ylidene]ethyl phosphate + 4-amino-2-methyl-5-(diphosphooxymethyl)pyrimidine + 2 H(+) = thiamine phosphate + CO2 + diphosphate [RHEA:47844]

Not placed at a step:
Member: tRNA uracil 4-sulfurtransferase (EC 2.8.1.4). Genes: thiI (FD04_GL002235, A0A0R1M4P4)
  [ThiI sulfur-carrier protein]-S-sulfanyl-L-cysteine + a uridine in tRNA + 2 reduced [2Fe-2S]-[ferredoxin] + ATP + H(+) = [ThiI sulfur-carrier protein]-L-cysteine + a 4-thiouridine in tRNA + 2 oxidized [2Fe-2S]-[ferredoxin] + AMP + diphosphate [RHEA:24176]
  [ThiS sulfur-carrier protein]-C-terminal Gly-Gly-AMP + S-sulfanyl-L-cysteinyl-[cysteine desulfurase] + AH2 = [ThiS sulfur-carrier protein]-C-terminal-Gly-aminoethanethioate + L-cysteinyl-[cysteine desulfurase] + A + AMP + 2 H(+) [RHEA:43340]
Member: thiazole synthase (EC 2.8.1.10). Genes: thiG (FD04_GL001130, A0A0R1LRQ6)
  [ThiS sulfur-carrier protein]-C-terminal-Gly-aminoethanethioate + 2-iminoacetate + 1-deoxy-D-xylulose 5-phosphate = [ThiS sulfur-carrier protein]-C-terminal Gly-Gly + 2-[(2R,5Z)-2-carboxy-4-methylthiazol-5(2H)-ylidene]ethyl phosphate + 2 H2O + H(+) [RHEA:26297]
Member: aminopyrimidine aminohydrolase (EC 3.5.99.2). Genes: FD04_GL001451 (A0A0R1LV17)
  4-amino-5-aminomethyl-2-methylpyrimidine + H2O = 4-amino-5-hydroxymethyl-2-methylpyrimidine + NH4(+) [RHEA:31799]
  thiamine + H2O = 5-(2-hydroxyethyl)-4-methylthiazole + 4-amino-5-hydroxymethyl-2-methylpyrimidine + H(+) [RHEA:17509]
